Organism: Hydrogenophaga intermedia. Proteins placed by automatic annotation (unreviewed entries).

Member: UDP-glucose 4-epimerase (EC 5.1.3.2). Genes: BN948_00095 (A0A1L1PAB8)
  UDP-alpha-D-glucose = UDP-alpha-D-galactose [RHEA:22168]

Pathway: galactose metabolism (carbohydrate metabolism) in Hydrogenophaga intermedia.
